MapMan bin: Protein modification > lipidation > glycophosphatidylinositol (GPI) anchor addition > GPI pre-assembly > mannosyltransferase-III (PIG-B)
Species: Helianthus annuus
Database: MapMan bin assignment (PLAZA 5.0)
Identifier: 18.3.4.1.5
Parent bin: Protein modification > lipidation > glycophosphatidylinositol (GPI) anchor addition > GPI pre-assembly

Genes assigned to this bin (1):
- HanXRQChr09g0244361
